Organism: Utricularia gibba
Source: MapMan bin assignment (PLAZA 5.0)

Genes assigned to this bin (1):
- unitig_0.g1597

MapMan bin: Carbohydrate metabolism > nucleotide sugar biosynthesis > UDP-D-glucuronic acid biosynthesis > myo-inositol oxidation pathway (MIOP) > D-glucuronic acid kinase
Identifier: 3.13.3.2.2
Parent bin: Carbohydrate metabolism > nucleotide sugar biosynthesis > UDP-D-glucuronic acid biosynthesis > myo-inositol oxidation pathway (MIOP)
